A KEGG organism pathway
Organism: Acidianus brierleyi (Prokaryotes > Archaea > Thermoproteota > Acidianus)
Genes are placed on KEGG's reference pathway by orthology. The organism may not use every step.
Only part of this genome's gene assignments is listed here.

Genes
  asd (DFR85_10635): aspartate-semialdehyde dehydrogenase [K00133; EC 1.2.1.11]

Name of this pathway: Monobactam biosynthesis - Acidianus brierleyi
KEGG pathway abri00261
Class: Metabolism > Biosynthesis of other secondary metabolites

Monobactams are beta-lactam antibiotics containing a monocyclic beta-lactam nucleus, which is structurally different from penicillin and cephalosporin core structures with another fused ring. This diagram shows biosynthesis of nocardicin A, a naturally occurring monobactam, via the pentapeptide formed by condensation of L-4-hydroxyphenylglycine (L-pHPG), L-arginine and L-serine. Other naturally occurring monobactams are also shown but the biosynthetic pathway is not yet fully characterized. Sulfazecin and other 3-aminomonobactamic acid derivatives are derived from serine or threonine, and tabtoxinine-beta-lactam is a phytotoxin. Aztreonam, a synthetic monobactam originally isolated as SQ 26,180 from Chromobacterium violaceum, is the first clinically used monobactam.
